Organism: Zavarzinia compransoris. Proteins placed by automatic annotation (unreviewed entries).

Member: L-erythrulose-1-phosphate isomerase (EC 5.3.1.33). Genes: tpiA (DKG75_04445, A0A317EF63)
  L-erythrulose 1-phosphate = D-erythrulose 4-phosphate [RHEA:49588]

Pathway: erythritol degradation (carbohydrate metabolism) in Zavarzinia compransoris.
